5-phospho-alpha-D-ribose 1-diphosphate biosynthesis in Vibrio inusitatus NBRC 102082

Class: Metabolic intermediate biosynthesis. Proteins placed by automatic annotation (unreviewed entries).

Sub-pathway: 5-phospho-alpha-D-ribose 1-diphosphate from D-ribose 5-phosphate (route I)
Step 1 of 1: ribose-phosphate diphosphokinase (EC 2.7.6.1). Genes: prs (VIN01S_23230, A0A4Y3HWF7)
  D-ribose 5-phosphate + ATP = 5-phospho-alpha-D-ribose 1-diphosphate + AMP + H(+) [RHEA:15609]

Not placed at a step:
Member: phosphopentomutase (EC 5.4.2.7). Genes: deoB (VIN01S_18940, A0A4Y3HWJ2)
  alpha-D-ribose 1-phosphate = D-ribose 5-phosphate [RHEA:18793]
  2-deoxy-alpha-D-ribose 1-phosphate = 2-deoxy-D-ribose 5-phosphate [RHEA:27658]
